Fatty acid biosynthesis in Nocardioides panaciterrulae

Class: Lipid metabolism. Proteins placed by automatic annotation (unreviewed entries).

Member: beta-ketoacyl-[acyl-carrier-protein] synthase III (EC 2.3.1.180). Genes: fabH (BJZ21_001513, A0A7Y9E5B8)
  malonyl-[ACP] + acetyl-CoA + H(+) = 3-oxobutanoyl-[ACP] + CO2 + CoA [RHEA:12080]
Member: beta-ketoacyl-[acyl-carrier-protein] synthase I (EC 2.3.1.41); beta-ketoacyl-[acyl-carrier-protein] synthase II (EC 2.3.1.179). Genes: BJZ21_001511 (A0A7Y9E574)
  a fatty acyl-[ACP] + malonyl-[ACP] + H(+) = a 3-oxoacyl-[ACP] + holo-[ACP] + CO2 [RHEA:22836]
  (9Z)-hexadecenoyl-[ACP] + malonyl-[ACP] + H(+) = 3-oxo-(11Z)-octadecenoyl-[ACP] + holo-[ACP] + CO2 [RHEA:55040]
Other members. Genes: acpP (BJZ21_001512, A0A7Y9E5F7)
